Organism: Domibacillus epiphyticus. Proteins placed by automatic annotation (unreviewed entries).

Sub-pathway: CoA from (R)-pantothenate
Step 1 of 5: pantothenate kinase (EC 2.7.1.33). Genes: coaX (BTO28_10060, A0A1V2A756)
  (R)-pantothenate + ATP = (R)-4'-phosphopantothenate + ADP + H(+) [RHEA:16373]
Step 3 of 5: phosphopantothenoylcysteine decarboxylase (EC 4.1.1.36); phosphopantothenate--cysteine ligase (CTP) (EC 6.3.2.5). Genes: coaBC (BTO28_00445, A0A1V2AC63)
  N-[(R)-4-phosphopantothenoyl]-L-cysteine + H(+) = (R)-4'-phosphopantetheine + CO2 [RHEA:16793]
  (R)-4'-phosphopantothenate + L-cysteine + CTP = N-[(R)-4-phosphopantothenoyl]-L-cysteine + CMP + diphosphate + H(+) [RHEA:19397]
Step 4 of 5: pantetheine-phosphate adenylyltransferase (EC 2.7.7.3). Genes: coaD (BTO28_00190, A0A1V2ABY4)
  (R)-4'-phosphopantetheine + ATP + H(+) = 3'-dephospho-CoA + diphosphate [RHEA:19801]
Step 5 of 5: dephospho-CoA kinase (EC 2.7.1.24). Genes: coaE (BTO28_05885, A0A1V2A8Z0)
  3'-dephospho-CoA + ATP = ADP + CoA + H(+) [RHEA:18245]

Pathway: coenzyme A biosynthesis (cofactor biosynthesis) in Domibacillus epiphyticus.
